A KEGG organism pathway
Organism: Methanoculleus marisnigri (Prokaryotes > Archaea > Methanobacteriota > Methanoculleus)
Derived from the reference map by orthology, which does not show that the pathway is active here.

Genes
- Memar_0587: protein translocase subunit secY/sec61 alpha [K03076]
- Memar_1656: SecD/SecF/SecDF export membrane protein [K03072]
- Memar_1655: protein translocase subunit secF [K03074]
- Memar_1964: signal recognition particle subunit FFH/SRP54 (srp54) [K03106; EC 3.6.5.4]
- Memar_R0053: signal recognition particle RNA predicted by Rfam (RF00017), score 98.84 [K01983]
- Memar_1965: signal recognition particle-docking protein FtsY [K03110]
- Memar_0410: protein translocase subunit secE/sec61 gamma [K07342]
- Memar_0471: signal recognition particle, subunit SRP19 (srp19) [K03105]
- Memar_0046: peptidase S26B, signal peptidase [K13280; EC 3.4.21.89]

This pathway is Protein export - Methanoculleus marisnigri.
KEGG pathway mem03060
Class: Genetic Information Processing > Folding, sorting and degradation

The protein export is the active transport of proteins from the cytoplasm to the exterior of the cell, or to the periplasmic compartment in Gram-negative bacteria. The sec dependent pathway is the general protein export system that transports newly synthesized proteins into or across the cell membrane. The translocation channel is formed from a conserved trimeric membrane protein complex, called the Sec61/SecY complex. The twin-arginine translocation (Tat) pathway is another protein transport system that transports folded proteins in bacteria, archaea, and chloroplasts. Many Tat systems comprise three functionally different membrane proteins, TatA, TatB, and TatC, but TatA and TatE seem to have overlapping functions, with TatA having by far the more important role.
